Cytoskeleton in muscle cells - Panulirus ornatus (ornate spiny lobster)
KEGG pathway porn04820
Organism: Panulirus ornatus (ornate spiny lobster) (Eukaryotes > Animals > other Arthropods > Crustaceans)
Genes are placed on KEGG's reference pathway by orthology. The organism may not use every step.
Only part of this genome's gene assignments is listed here.
Class: Cellular Processes > Cell motility

[Genes]
139764711: AMP deaminase [K01490; EC 3.5.4.6]
Atpalpha (139748259): sodium/potassium-transporting ATPase subunit alpha [K01539; EC 7.2.2.13]
139748442: sodium/potassium-transporting ATPase subunit beta-like [K01540]
139749755: sodium/potassium-transporting ATPase subunit beta-like [K01540]
139750322: sodium/potassium-transporting ATPase subunit beta-like [K01540]
Eno (139748648): enolase 1/2/3 [K01689; EC 4.2.1.11]
DAAM (139762878): dishevelled associated activator of morphogenesis [K04512]
Tsp (139759028): thrombospondin 2/3/4/5 [K04659]
139764368: laminin, alpha 1/2 [K05637]
139746750: actin, clone 403 [K05692]
139746751: actin, clone 403-like [K05692]
139746752: actin-3-like [K05692]
139746825: actin-3-like [K05692]
139767072: actin-3, muscle-specific-like [K05692]
139767074: actin-3, muscle-specific-like [K05692]
139767096: actin, muscle-like [K05692]
139767170: actin-3, muscle-specific-like [K05692]
139767173: actin-3, muscle-specific-like [K05692]
139767174: actin, muscle-like [K05692]
139767175: actin-3, muscle-specific-like [K05692]
139767176: actin-3, muscle-specific-like isoform X1 [K05692]
139767178: actin, muscle-like [K05692]
139767179: actin-3, muscle-specific-like [K05692]
139767180: actin, muscle-like isoform X1 [K05692]
139767340: actin-3, muscle-specific-like [K05692]
139767362: actin, muscle-like [K05692]
Vinc (139750188): vinculin [K05700]
139763033: integrin beta-1-like [K05719]
dia (139747935): diaphanous 1 [K05740]
alpha-Spec (139765061): spectrin alpha, non-erythrocytic (fodrin) [K06114]
beta-Spec (139755858): spectrin beta, non-erythrocytic 1/4/5 [K06115]
kst (139764520): spectrin beta, non-erythrocytic 1/4/5 [K06115]
Col4a1 (139751529): uncharacterized protein Col4a1 [K06237]
Dg (139751922): dystroglycan 1 [K06265]
rhea (139763632): talin [K06271]
139759916: integrin alpha 5 [K06484]
139759788: integrin alpha-IIb-like isoform X1 [K06487]
139751310: integrin alpha 8 [K06584]
139746036: LOW QUALITY PROTEIN: integrin alpha-4-like [K06585]
139764080: fibrillin 1 [K06825]
Ndg (139757677): nidogen (entactin) [K06826]
Lam (139765614): lamin B [K07611]
139749883: collagen type IX alpha [K08131]
139755614: cysteine and glycine-rich protein [K09377]
zip (139749720): myosin heavy chain 9/10/11/14 [K10352]
cpa (139757631): F-actin-capping protein subunit alpha [K10364]
cpb (139752904): F-actin-capping protein subunit beta [K10365]
tmod (139752039): tropomodulin [K10370]
Tm1 (139759907): tropomyosin 1 [K10373]
139746618: troponin T, fast skeletal muscle [K12046]
139767083: actin, alpha cardiac muscle 2-like [K12314]
139767085: actin, alpha cardiac muscle 2-like [K12314]
139767184: actin-3, muscle-specific-like [K12314]
139767333: actin-2, muscle-specific-like [K12314]
139759337: zeta-sarcoglycan-like [K12563]
139763293: zeta-sarcoglycan-like [K12563]
Scgbeta (139766681): beta-sarcoglycan [K12566]
139751976: uncharacterized protein isoform X1 [K16336]
139749652: fibulin 1/2 [K17307]
139745744: myosin heavy chain, muscle-like [K17751]
139764530: myosin heavy chain, muscle-like isoform X1 [K17751]
139748193: Delta14-sterol reductase (lamin-B receptor) [K19532; EC 1.3.1.70]
139746792: fibrillin 2/3 [K23342]
Frl (139763621): formic-like protein [K23957]
139751279: inverted formin-2 [K23958]
Syn1 (139753117): beta-syntrophin [K24064]
Scgalpha (139763858): epsilon-sarcoglycan [K27061]
Tmem43 (139751320): transmembrane protein 43 [K27488]
